Organism: Paludibaculum fermentans P105, genome GCF_015277775.1 (Acidobacteriota); 7 of 11 orthologous groups of one pathway present.

- ThiC, 4-amino-2-methyl-5-hydroxymethylpyrimidine (HMP) synthase ThiC (COG0422; EC 4.1.99.17): IRI77_RS10195 (WP_194451966.1, 464 aa)
- ThiD, Hydroxymethylpyrimidine/phosphomethylpyrimidine kinase (COG0351; EC 2.7.1.49;EC 2.7.4.7): IRI77_RS27455 (WP_228486345.1, 265 aa)
- ThiS, Sulfur carrier protein ThiS (COG2104): IRI77_RS20745 (WP_228486234.1, 77 aa)
- ThiE, Thiamine monophosphate synthase (COG0352; EC 2.5.1.3): IRI77_RS05135 (WP_194451005.1, 209 aa), IRI77_RS07620 (WP_194451473.1, 184 aa)
- ThiG, Thiazole synthase ThiGH, ThiG subunit (COG2022; EC 2.8.1.10): IRI77_RS27725 (WP_194448228.1, 258 aa)
- ThiH, 2-iminoacetate synthase ThiH (COG1060; EC 4.1.99.19): IRI77_RS06785 (WP_194451315.1, 377 aa), IRI77_RS09070 (WP_194451748.1, 344 aa), IRI77_RS32510 (WP_194449100.1, 353 aa)
- ThiL, Thiamine monophosphate kinase (COG0611; EC 2.7.4.16): IRI77_RS29910 (WP_194448623.1, 285 aa)
Not found in this genome: ThiI (COG0301), ThiM (COG2145), ThiN (COG1564), ThiR (COG1992)

Pathway or system: Thiamine biosynthesis.
